One subsystem of phaeogem Chordaria linearis, a genome-scale metabolic model of Chordaria linearis: 7 reactions and 2 genes.

- L-tyrosine + dioxygen => dopaquinone + H2O in the cytosol. L-Tyrosine,L-dopa:oxygen oxidoreductase, encoded by (C_linearis_contig44_10874_1) or (C_linearis_contig65_13845_1).
- dopaquinone + L-cysteine => 5-S-cysteinyldopa in the cytosol. R08848, no gene assigned.
- 5-S-cysteinyldopa + dopaquinone => 5-S-cysteinyldopaquinone + L-dopa in the cytosol. RXN-18895, no gene assigned.
- 5-S-cysteinyldopaquinone => 7-[(2S)-2-amino-2-carboxylatoethyl]-5-hydroxy-2H-1,4-benzothiazine-3-carboxylate + H2O + H+ in the cytosol. RXN-18896, no gene assigned.
- dopaquinone + 2-S-cysteinyldopa => 2-S-cysteinyldopaquinone + L-dopa in the cytosol. RXN-18894, no gene assigned.
- 2-S-cysteinyldopaquinone => H+ + 8-[(2S)-2-amino-2-carboxylatoethyl]-5-hydroxy-2H-1,4-benzothiazine-3-carboxylate + H2O in the cytosol. RXN-18897, no gene assigned.
- dopaquinone + L-cysteine => 2-S-cysteinyldopa in the cytosol. RXN-18899, no gene assigned.

Genes: C_linearis_contig44_10874_1, C_linearis_contig65_13845_1

Subsystem: pheomelanin biosynthesis